Solute transport > carrier-mediated transport > IT superfamily > proton:sodium cation antiporter (NHD)
Chara braunii, MapMan bin assignment (PLAZA 5.0)

Identifier: 24.2.7.3
Parent bin: Solute transport > carrier-mediated transport > IT superfamily

Genes assigned to this bin (2):
- CBR_g39138
- CBR_g29563
